Organism: Gallaecimonas xiamenensis 3-C-1. Proteins placed by automatic annotation (unreviewed entries).

Member: acyl phosphate:glycerol-3-phosphate acyltransferase (EC 2.3.1.275). Genes: plsY (B3C1_14078, K2IJD9)
  an acyl phosphate + sn-glycerol 3-phosphate = a 1-acyl-sn-glycero-3-phosphate + phosphate [RHEA:34075]
Member: phosphate acyltransferase (EC 2.3.1.274). Genes: plsX (B3C1_11589, K2JBQ8)
  a fatty acyl-[ACP] + phosphate = an acyl phosphate + holo-[ACP] [RHEA:42292]

Pathway: phospholipid metabolism (lipid metabolism) in Gallaecimonas xiamenensis 3-C-1.
